Organism: Ferribacterium limneticum 77, genome GCF_020510565.1 (Betaproteobacteria); 1 of 2 orthologous groups of one pathway present.

- AsnB, Asparagine synthetase B (glutamine-hydrolyzing) (COG0367; EC 6.3.5.4): KI610_RS10705 (WP_226494964.1, 553 aa), KI610_RS10815 (WP_226494984.1, 634 aa)
Not found in this genome: AsnA (COG2502)

Pathway or system: Asparagine biosynthesis.
